A KEGG organism pathway
Organism: Blastococcus sp. PRF04-17 (Prokaryotes > Bacteria > Actinomycetota > Blastococcus)
Genes are placed on KEGG's reference pathway by orthology. The organism may not use every step.

Reactions
1D-myo-Inositol 3-phosphate => myo-Inositol. 1D-myo-Inositol 3-phosphate + H2O <=> myo-Inositol + Orthophosphate (R01187, EC 3.1.3.25). Catalysed by myo-inositol-1(or 4)-monophosphatase: MVA48_01215.
Inositol 1-phosphate => myo-Inositol. Inositol 1-phosphate + H2O <=> myo-Inositol + Orthophosphate (R01185, EC 3.1.3.25). Catalysed by myo-inositol-1(or 4)-monophosphatase: MVA48_01215.
Glycerone phosphate => D-Glyceraldehyde 3-phosphate. D-Glyceraldehyde 3-phosphate <=> Glycerone phosphate (R01015, EC 5.3.1.1). Catalysed by triosephosphate isomerase (TIM): tpiA (MVA48_01585).
1D-myo-Inositol 3-phosphate => 1-Phosphatidyl-1D-myo-inositol 3-phosphate. 1D-myo-Inositol 3-phosphate + CDP-diacylglycerol <=> 1-Phosphatidyl-1D-myo-inositol 3-phosphate + CMP (R13328, EC 2.7.8.-). Catalysed by phosphatidylinositol phosphate synthase: MVA48_05465.
myo-Inositol 4-phosphate => myo-Inositol. myo-Inositol 4-phosphate + H2O <=> myo-Inositol + Orthophosphate (R01186, EC 3.1.3.25). Catalysed by myo-inositol-1(or 4)-monophosphatase: MVA48_01215.
D-Glucose 6-phosphate <=> 1D-myo-Inositol 3-phosphate (R07324, EC 5.5.1.4). Catalysed by myo-inositol-1-phosphate synthase: MVA48_16490.

Name of this pathway: Inositol phosphate metabolism - Blastococcus sp. PRF04-17
KEGG pathway blap00562
Class: Metabolism > Carbohydrate metabolism
